# Seita.2G427300 targets (part 1 of 2)

Organism: Setaria italica
Source: PlantRegMap
Method: promoter motif matches that lie in conserved elements or pass the FunTFBS conservation filter

Targets with a functional binding site (FunTFBS) (578):
Seita.1G002100, Seita.1G002200, Seita.1G003900, Seita.1G022600, Seita.1G032600, Seita.1G042800, Seita.1G047500, Seita.1G049100, Seita.1G058600, Seita.1G075400, Seita.1G075500, Seita.1G076900, Seita.1G081900, Seita.1G090500, Seita.1G093800, Seita.1G093900, Seita.1G106600, Seita.1G112500, Seita.1G118300, Seita.1G120800, Seita.1G131600, Seita.1G165600, Seita.1G169700, Seita.1G187700, Seita.1G199200,
Seita.1G199300, Seita.1G203200, Seita.1G213600, Seita.1G221500, Seita.1G244300, Seita.1G245200, Seita.1G257400, Seita.1G257500, Seita.1G284700, Seita.1G294900, Seita.1G302600, Seita.1G302700, Seita.1G303800, Seita.1G305100, Seita.1G310200, Seita.1G317200, Seita.1G329200, Seita.1G329300, Seita.1G329400, Seita.1G330500, Seita.1G331800, Seita.1G332500, Seita.1G334900, Seita.1G343400, Seita.1G343700,
Seita.1G344300, Seita.1G344400, Seita.1G346400, Seita.1G349300, Seita.1G351500, Seita.1G351900, Seita.1G356000, Seita.1G356100, Seita.1G361100, Seita.1G361300, Seita.1G367400, Seita.1G367500, Seita.1G380600, Seita.2G009900, Seita.2G011900, Seita.2G012800, Seita.2G013300, Seita.2G022200, Seita.2G022300, Seita.2G023700, Seita.2G024000, Seita.2G035800, Seita.2G037700, Seita.2G043100, Seita.2G043200,
Seita.2G045500, Seita.2G046800, Seita.2G047300, Seita.2G053600, Seita.2G053700, Seita.2G053800, Seita.2G059900, Seita.2G063500, Seita.2G063900, Seita.2G074400, Seita.2G078900, Seita.2G081900, Seita.2G082100, Seita.2G090800, Seita.2G096900, Seita.2G100600, Seita.2G112000, Seita.2G121000, Seita.2G122200, Seita.2G130300, Seita.2G131300, Seita.2G131700, Seita.2G134300, Seita.2G135300, Seita.2G141800,
Seita.2G142400, Seita.2G145500, Seita.2G151400, Seita.2G154900, Seita.2G160100, Seita.2G162700, Seita.2G172900, Seita.2G173600, Seita.2G181700, Seita.2G181800, Seita.2G181900, Seita.2G182300, Seita.2G186500, Seita.2G191500, Seita.2G193000, Seita.2G195300, Seita.2G200600, Seita.2G212300, Seita.2G215900, Seita.2G233700, Seita.2G233800, Seita.2G244100, Seita.2G245600, Seita.2G247200, Seita.2G253300,
Seita.2G253400, Seita.2G256900, Seita.2G262500, Seita.2G267800, Seita.2G274000, Seita.2G281500, Seita.2G285900, Seita.2G286200, Seita.2G289300, Seita.2G293800, Seita.2G307800, Seita.2G308100, Seita.2G315800, Seita.2G317300, Seita.2G320900, Seita.2G322900, Seita.2G326200, Seita.2G331700, Seita.2G337600, Seita.2G339000, Seita.2G339100, Seita.2G344100, Seita.2G347200, Seita.2G348800, Seita.2G350300,
Seita.2G360200, Seita.2G366600, Seita.2G369100, Seita.2G385100, Seita.2G385200, Seita.2G385600, Seita.2G388300, Seita.2G393700, Seita.2G395900, Seita.2G404900, Seita.2G405600, Seita.2G413800, Seita.2G413900, Seita.2G417100, Seita.2G417700, Seita.2G419500, Seita.2G427100, Seita.2G437700, Seita.2G440500, Seita.2G445000, Seita.3G002700, Seita.3G017600, Seita.3G018100, Seita.3G023700, Seita.3G034600,
Seita.3G036600, Seita.3G036800, Seita.3G039100, Seita.3G049600, Seita.3G057600, Seita.3G059200, Seita.3G062300, Seita.3G077800, Seita.3G083200, Seita.3G100600, Seita.3G102900, Seita.3G111600, Seita.3G126000, Seita.3G129100, Seita.3G141400, Seita.3G145400, Seita.3G154600, Seita.3G155500, Seita.3G157800, Seita.3G169800, Seita.3G181800, Seita.3G197300, Seita.3G197400, Seita.3G206800, Seita.3G231500,
Seita.3G250700, Seita.3G251300, Seita.3G254800, Seita.3G259100, Seita.3G270100, Seita.3G274700, Seita.3G276700, Seita.3G299900, Seita.3G302600, Seita.3G306100, Seita.3G324700, Seita.3G330100, Seita.3G334900, Seita.3G350700, Seita.3G357800, Seita.3G361900, Seita.3G386700, Seita.3G397600, Seita.4G011800, Seita.4G016400, Seita.4G018100, Seita.4G033200, Seita.4G039200, Seita.4G039800, Seita.4G043900,
Seita.4G045800, Seita.4G046500, Seita.4G051400, Seita.4G057100, Seita.4G057200, Seita.4G058100, Seita.4G059300, Seita.4G059600, Seita.4G066700, Seita.4G066800, Seita.4G070900, Seita.4G071000, Seita.4G074500, Seita.4G086500, Seita.4G087800, Seita.4G090300, Seita.4G105700, Seita.4G108500, Seita.4G110300, Seita.4G120500, Seita.4G126400, Seita.4G129800, Seita.4G131800, Seita.4G154600, Seita.4G157400,
Seita.4G161500, Seita.4G167200, Seita.4G170200, Seita.4G187100, Seita.4G187200, Seita.4G189600, Seita.4G200800, Seita.4G200900, Seita.4G201000, Seita.4G202300, Seita.4G207300, Seita.4G216500, Seita.4G216600, Seita.4G220700, Seita.4G239100, Seita.4G239200, Seita.4G247300, Seita.4G252700, Seita.4G252900, Seita.4G256900, Seita.4G257200, Seita.4G260600, Seita.4G267700, Seita.4G271100, Seita.4G271600,
Seita.4G283400, Seita.4G283500, Seita.4G287100, Seita.4G291100, Seita.5G007800, Seita.5G009500, Seita.5G011300, Seita.5G011700, Seita.5G021200, Seita.5G050600, Seita.5G065000, Seita.5G068100, Seita.5G068900, Seita.5G079500, Seita.5G084800, Seita.5G089100, Seita.5G096600, Seita.5G096800, Seita.5G105500, Seita.5G109100, Seita.5G116000, Seita.5G128700, Seita.5G130000, Seita.5G135500, Seita.5G157100,
Seita.5G172900, Seita.5G186700, Seita.5G187100, Seita.5G194700, Seita.5G205600, Seita.5G209000, Seita.5G213500, Seita.5G223700, Seita.5G224400, Seita.5G227000, Seita.5G229700, Seita.5G240300, Seita.5G247400, Seita.5G247600, Seita.5G249100, Seita.5G275300, Seita.5G282500, Seita.5G301000, Seita.5G314400, Seita.5G321600, Seita.5G323000, Seita.5G347700, Seita.5G348000, Seita.5G355400, Seita.5G356000,
Seita.5G358700, Seita.5G358800, Seita.5G367900, Seita.5G371300, Seita.5G373200, Seita.5G373700, Seita.5G375600, Seita.5G386500, Seita.5G390000, Seita.5G391000, Seita.5G391100, Seita.5G395500, Seita.5G395600, Seita.5G405700, Seita.5G421900, Seita.5G422400, Seita.5G424100, Seita.5G424200, Seita.5G425600, Seita.5G428700, Seita.5G429100, Seita.5G443900, Seita.5G446100, Seita.5G453800, Seita.5G453900,
Seita.5G455400, Seita.5G466600, Seita.6G002600, Seita.6G010500, Seita.6G016200, Seita.6G019100, Seita.6G019800, Seita.6G024200, Seita.6G025100, Seita.6G029900, Seita.6G037000, Seita.6G040200, Seita.6G054800, Seita.6G058500, Seita.6G065700, Seita.6G070900, Seita.6G074000, Seita.6G082600, Seita.6G085100, Seita.6G087800, Seita.6G093300, Seita.6G109300, Seita.6G112300, Seita.6G113300, Seita.6G127700,
Seita.6G140600, Seita.6G150900, Seita.6G160200, Seita.6G164500, Seita.6G180000, Seita.6G186400, Seita.6G191900, Seita.6G196600, Seita.6G198500, Seita.6G205800, Seita.6G223100, Seita.6G223200, Seita.6G224900, Seita.6G243400, Seita.6G249200, Seita.6G249300, Seita.6G255600, Seita.6G255800, Seita.7G012400, Seita.7G019400, Seita.7G024300, Seita.7G026800, Seita.7G037100, Seita.7G039400, Seita.7G048100,
Seita.7G064700, Seita.7G067200, Seita.7G067300, Seita.7G077000, Seita.7G078500, Seita.7G100100, Seita.7G107100, Seita.7G113400, Seita.7G114100, Seita.7G120600, Seita.7G121200, Seita.7G124700, Seita.7G126300, Seita.7G129400, Seita.7G130700, Seita.7G145800, Seita.7G146100, Seita.7G147700, Seita.7G155600, Seita.7G156900, Seita.7G157100, Seita.7G157300, Seita.7G176700, Seita.7G177200, Seita.7G195200,
Seita.7G195500, Seita.7G195800, Seita.7G206200, Seita.7G216300, Seita.7G219200, Seita.7G222200, Seita.7G223900, Seita.7G233200, Seita.7G234000, Seita.7G242400, Seita.7G244000, Seita.7G259900, Seita.7G264700, Seita.7G267100, Seita.7G268400, Seita.7G268500, Seita.7G290100, Seita.7G296800, Seita.7G297200, Seita.7G302100, Seita.7G310400, Seita.7G310500, Seita.7G317900, Seita.7G319900, Seita.7G327000,
Seita.7G332900, Seita.8G000500, Seita.8G003800, Seita.8G016200, Seita.8G016600, Seita.8G017400, Seita.8G024500, Seita.8G025600, Seita.8G027300, Seita.8G028900, Seita.8G031500, Seita.8G045200, Seita.8G048600, Seita.8G054400, Seita.8G065800, Seita.8G073400, Seita.8G081700, Seita.8G083100, Seita.8G085600, Seita.8G114300, Seita.8G144600, Seita.8G163400, Seita.8G166600, Seita.8G167800, Seita.8G168500,
Seita.8G174700, Seita.8G180400, Seita.8G181800, Seita.8G226600, Seita.8G230200, Seita.8G247700, Seita.8G252600, Seita.9G004700, Seita.9G006600, Seita.9G009100, Seita.9G026200, Seita.9G042600, Seita.9G042700, Seita.9G059600, Seita.9G068700, Seita.9G071800, Seita.9G074400, Seita.9G087700, Seita.9G091000, Seita.9G091200, Seita.9G091300, Seita.9G093400, Seita.9G093600, Seita.9G097600, Seita.9G097700,
Seita.9G101300, Seita.9G105200, Seita.9G106900, Seita.9G108900, Seita.9G113100, Seita.9G114000, Seita.9G119200, Seita.9G137000, Seita.9G137600, Seita.9G144600, Seita.9G166300, Seita.9G168700, Seita.9G173600, Seita.9G175900, Seita.9G180600, Seita.9G180700, Seita.9G185400, Seita.9G190200, Seita.9G192200, Seita.9G196900, Seita.9G199500, Seita.9G200000, Seita.9G210200, Seita.9G214900, Seita.9G215000,
Seita.9G223100, Seita.9G227500, Seita.9G229600, Seita.9G231300, Seita.9G239600, Seita.9G243800, Seita.9G244900, Seita.9G259800, Seita.9G291800, Seita.9G296400, Seita.9G298300, Seita.9G305300, Seita.9G309800, Seita.9G331800, Seita.9G350300, Seita.9G350400, Seita.9G353900, Seita.9G361400, Seita.9G391500, Seita.9G395400, Seita.9G396200, Seita.9G402500, Seita.9G411300, Seita.9G411400, Seita.9G413600,
Seita.9G414500, Seita.9G414600, Seita.9G418600, Seita.9G428000, Seita.9G432900, Seita.9G436100, Seita.9G439400, Seita.9G442600, Seita.9G470200, Seita.9G478400, Seita.9G478900, Seita.9G488800, Seita.9G490200, Seita.9G500500, Seita.9G501200, Seita.9G502800, Seita.9G503500, Seita.9G515000, Seita.9G541600, Seita.9G543500, Seita.9G546300, Seita.9G555900, Seita.9G558300, Seita.9G560700, Seita.9G569700,
Seita.J001100, Seita.J025200, Seita.J026900

Targets with a motif in a conserved element (1563):
Seita.4G036400, Seita.9G491000, Seita.5G059700, Seita.3G357400, Seita.3G150300, Seita.6G071100, Seita.8G163600, Seita.2G223500, Seita.9G241900, Seita.3G334500, Seita.9G047500, Seita.9G489600, Seita.3G349800, Seita.6G111600, Seita.2G014000, Seita.9G247000, Seita.1G005200, Seita.3G068100, Seita.9G006100, Seita.4G196400, Seita.1G231600, Seita.3G134400, Seita.1G377400, Seita.4G250000, Seita.9G092000,
Seita.9G058700, Seita.9G003700, Seita.4G095000, Seita.1G158600, Seita.9G028900, Seita.5G354600, Seita.7G185100, Seita.9G416600, Seita.4G261100, Seita.9G145900, Seita.3G158800, Seita.9G485000, Seita.5G365000, Seita.9G203600, Seita.6G081900, Seita.9G126500, Seita.5G018700, Seita.7G264600, Seita.1G227800, Seita.9G575900, Seita.6G227200, Seita.6G219600, Seita.2G203600, Seita.7G214400, Seita.2G293000,
Seita.9G321600, Seita.5G295200, Seita.5G197900, Seita.6G048000, Seita.2G325100, Seita.7G123900, Seita.6G024600, Seita.6G244500, Seita.9G488500, Seita.3G278900, Seita.9G446700, Seita.9G231700, Seita.7G109000, Seita.2G355000, Seita.6G218500, Seita.5G222700, Seita.3G004200, Seita.7G059000, Seita.5G063900, Seita.1G324200, Seita.7G194100, Seita.9G434700, Seita.3G178600, Seita.9G549200, Seita.3G246100,
Seita.2G043000, Seita.4G095200, Seita.5G280700, Seita.2G331200, Seita.1G345400, Seita.5G152300, Seita.9G384000, Seita.4G231000, Seita.9G328800, Seita.3G029900, Seita.9G220300, Seita.5G115000, Seita.3G389400, Seita.1G178200, Seita.6G089400, Seita.3G023200, Seita.5G176400, Seita.4G271000, Seita.9G240500, Seita.1G294300, Seita.9G557000, Seita.7G270700, Seita.9G119000, Seita.2G145200, Seita.5G011900,
Seita.5G349800, Seita.5G329700, Seita.4G200700, Seita.6G062200, Seita.1G103300, Seita.7G253600, Seita.2G390800, Seita.6G155200, Seita.5G376900, Seita.5G052000, Seita.3G210600, Seita.9G393600, Seita.1G373200, Seita.5G122800, Seita.6G111000, Seita.9G428800, Seita.3G065100, Seita.6G037200, Seita.2G387800, Seita.3G000200, Seita.4G180800, Seita.3G349700, Seita.2G228400, Seita.2G419000, Seita.9G100200,
Seita.2G443300, Seita.5G028600, Seita.1G057500, Seita.5G182900, Seita.2G159600, Seita.9G254500, Seita.8G216000, Seita.9G566300, Seita.9G214600, Seita.6G101800, Seita.4G041000, Seita.9G559800, Seita.9G560800, Seita.2G341400, Seita.1G272000, Seita.5G461000, Seita.2G204000, Seita.4G026200, Seita.7G237500, Seita.8G145800, Seita.6G162300, Seita.7G328800, Seita.1G177900, Seita.9G052200, Seita.9G424000,
Seita.2G058300, Seita.6G253900, Seita.6G138300, Seita.1G314500, Seita.9G028400, Seita.5G356500, Seita.2G398500, Seita.3G173600, Seita.3G100800, Seita.9G435400, Seita.7G111700, Seita.4G224700, Seita.5G269200, Seita.5G424500, Seita.3G103100, Seita.8G167700, Seita.2G236900, Seita.7G105100, Seita.5G355600, Seita.3G011500, Seita.9G130800, Seita.3G163900, Seita.7G035900, Seita.4G013500, Seita.5G085400,
Seita.9G501700, Seita.9G433900, Seita.7G077200, Seita.7G099800, Seita.1G363000, Seita.7G006300, Seita.9G507800, Seita.5G059300, Seita.7G121800, Seita.2G302200, Seita.3G222300, Seita.1G368800, Seita.3G027600, Seita.4G173000, Seita.1G222700, Seita.5G232300, Seita.7G113200, Seita.2G019200, Seita.8G012300, Seita.8G009700, Seita.9G040800, Seita.6G075100, Seita.9G265900, Seita.2G188800, Seita.7G214100,
Seita.2G019700, Seita.9G399500, Seita.1G329500, Seita.9G497100, Seita.3G375300, Seita.9G165600, Seita.2G425300, Seita.1G057800, Seita.5G114600, Seita.7G136800, Seita.9G200400, Seita.6G183400, Seita.9G387000, Seita.1G082700, Seita.3G000800, Seita.9G328300, Seita.1G091800, Seita.8G081000, Seita.8G121000, Seita.1G019900, Seita.7G014200, Seita.9G100100, Seita.5G383900, Seita.3G163800, Seita.2G330900,
Seita.8G158500, Seita.3G273100, Seita.3G324500, Seita.2G036800, Seita.5G241400, Seita.5G230200, Seita.1G350000, Seita.5G200100, Seita.2G195500, Seita.7G099000, Seita.5G166500, Seita.5G306300, Seita.2G272700, Seita.1G137800, Seita.2G427700, Seita.1G046200, Seita.2G237200, Seita.7G148900, Seita.6G221100, Seita.2G426500, Seita.6G180900, Seita.6G156700, Seita.9G548200, Seita.6G042300, Seita.5G414400,
Seita.9G440500, Seita.2G055600, Seita.7G208900, Seita.1G036900, Seita.2G096400, Seita.3G054600, Seita.9G438700, Seita.6G013700, Seita.9G460500, Seita.7G008600, Seita.5G097600, Seita.5G310300, Seita.7G137300, Seita.8G160900, Seita.3G012200, Seita.6G042200, Seita.8G196600, Seita.9G285300, Seita.6G005000, Seita.9G007900, Seita.1G333200, Seita.9G468800, Seita.4G248600, Seita.2G318800, Seita.6G234900,
Seita.9G449700, Seita.7G197500, Seita.8G140300, Seita.4G192500, Seita.1G273100, Seita.6G225600, Seita.2G380800, Seita.8G122100, Seita.3G135200, Seita.6G211500, Seita.4G254100, Seita.3G080800, Seita.3G196200, Seita.9G213500, Seita.2G284600, Seita.8G138600, Seita.5G026200, Seita.3G078400, Seita.5G045100, Seita.3G043300, Seita.4G095100, Seita.3G225700, Seita.9G329100, Seita.5G295500, Seita.8G097200,
Seita.2G125900, Seita.4G277300, Seita.4G240700, Seita.1G184000, Seita.2G382700, Seita.9G126300, Seita.1G033000, Seita.2G271700, Seita.8G034100, Seita.5G364900, Seita.7G030200, Seita.2G428500, Seita.6G153100, Seita.1G330000, Seita.3G388600, Seita.3G293500, Seita.9G063400, Seita.9G213800, Seita.2G250800, Seita.5G018800, Seita.2G314500, Seita.4G212000, Seita.1G377100, Seita.9G569200, Seita.1G035000,
Seita.5G075200, Seita.9G023600, Seita.2G141600, Seita.3G344800, Seita.3G350900, Seita.3G201700, Seita.2G271800, Seita.4G008300, Seita.3G062500, Seita.4G108200, Seita.1G259400, Seita.7G324300, Seita.6G187500, Seita.1G283400, Seita.2G333600, Seita.2G199700, Seita.7G101300, Seita.1G345200, Seita.3G028000, Seita.4G031000, Seita.3G274500, Seita.7G208400, Seita.9G460400, Seita.3G206500, Seita.5G417100,
Seita.3G115000, Seita.3G170000, Seita.1G356900, Seita.7G084900, Seita.5G469100, Seita.1G303900, Seita.3G027300, Seita.9G350200, Seita.7G099100, Seita.3G013200, Seita.3G307200, Seita.3G031100, Seita.3G122300, Seita.1G370800, Seita.3G153300, Seita.6G124200, Seita.2G128900, Seita.6G231300, Seita.3G168500, Seita.5G061900, Seita.4G124000, Seita.1G015700, Seita.9G154200, Seita.7G254400, Seita.8G066800,
Seita.3G387700, Seita.2G336600, Seita.4G258100, Seita.9G048500, Seita.2G413200, Seita.5G286900, Seita.4G231400, Seita.5G055200, Seita.7G087200, Seita.6G143300, Seita.2G366700, Seita.5G029500, Seita.5G337100, Seita.3G063700, Seita.6G076000, Seita.7G284600, Seita.3G164300, Seita.7G047900, Seita.7G326400, Seita.3G276500, Seita.1G364100, Seita.1G001500, Seita.6G083700, Seita.5G421500, Seita.3G044200,
Seita.4G096700, Seita.1G071600, Seita.5G305100, Seita.2G355900, Seita.9G183600, Seita.3G140900, Seita.8G029700, Seita.7G234200, Seita.5G408000, Seita.9G145300, Seita.2G442800, Seita.9G473900, Seita.6G050300, Seita.3G014800, Seita.4G079200, Seita.9G441500, Seita.4G258200, Seita.2G304600, Seita.5G262200, Seita.9G078400, Seita.5G341800, Seita.6G253600, Seita.3G114400, Seita.J005200, Seita.7G260500,
Seita.1G211400, Seita.7G223400, Seita.5G222100, Seita.7G113000, Seita.6G178200, Seita.7G297600, Seita.6G219200, Seita.1G130800, Seita.2G223600, Seita.9G524300, Seita.2G394800, Seita.5G079400, Seita.9G425600, Seita.5G279200, Seita.5G395700, Seita.5G341600, Seita.1G202900, Seita.5G214200, Seita.9G107500, Seita.9G548300, Seita.3G370300, Seita.2G048300, Seita.1G301300, Seita.4G073800, Seita.9G153700,
Seita.2G090500, Seita.1G086800, Seita.1G307600, Seita.9G572300, Seita.2G004100, Seita.9G512600, Seita.9G361800, Seita.1G337300, Seita.9G134000, Seita.4G276000, Seita.7G016800, Seita.7G289000, Seita.9G057600, Seita.4G060900, Seita.3G044600, Seita.2G422100, Seita.8G183700, Seita.2G143200, Seita.1G369700, Seita.1G137900, Seita.1G099600, Seita.3G172300, Seita.2G254800, Seita.9G012100, Seita.6G081000,
Seita.9G449900, Seita.6G068800, Seita.9G048400, Seita.2G278000, Seita.2G356100, Seita.4G058800, Seita.6G141100, Seita.1G378900, Seita.7G045600, Seita.4G057800, Seita.4G251700, Seita.5G162900, Seita.2G350900, Seita.3G000100, Seita.9G575300, Seita.2G189300, Seita.2G094400, Seita.4G277100, Seita.9G171000, Seita.1G314200, Seita.2G303500, Seita.2G121500, Seita.2G140100, Seita.9G039100, Seita.5G381700
